L-phenylalanine biosynthesis in Nesterenkonia sedimenti

Class: Amino-acid biosynthesis. Proteins placed by automatic annotation (unreviewed entries).

Sub-pathway: phenylpyruvate from prephenate
Step 1 of 1: prephenate dehydratase (EC 4.2.1.51). Genes: HGQ17_05655 (A0A7X8TIP5), pheA (HGQ17_06830, A0A7X8TJH8)
  prephenate + H(+) = 3-phenylpyruvate + CO2 + H2O [RHEA:21648]
